Thiamine metabolism in Blautia massiliensis (metagenomic species pangenome msp_0141)
Subsystem of Gut microbiome atlas model msp_0141, a genome-scale metabolic model of Blautia massiliensis (metagenomic species pangenome msp_0141). It holds 10 reactions.
The model file names no subsystems; reactions are grouped by the subsystem or pathway that their identifiers have in BiGG, VMH, KEGG or MetaCyc, so a group may be only a fragment of its pathway.

1. ATP:4-amino-5-hydroxymethyl-2-methylpyrimidine 5-phosphotransferase, EC 2.7.1.49
   ATP + Toxopyrimidine → ADP + 4-Amino-5-phosphomethyl-2-methylpyrimidine  (cytosol)

2. ATP:4-amino-2-methyl-5-phosphomethylpyrimidine phosphotransferase, EC 2.7.4.7
   ATP + 4-Amino-5-phosphomethyl-2-methylpyrimidine ⇌ ADP + 4-Amino-2-methyl-5-diphosphomethylpyrimidine  (cytosol)

3. 2-Methyl-4-amino-5-hydroxymethylpyrimidine-diphosphate:4-methyl-5-, EC 2.5.1.3
   H+ + 4-Methyl-5--2-phosphoethyl-thiazole + 4-Amino-2-methyl-5-diphosphomethylpyrimidine ⇌ PPi + Thiamine phosphate  (cytosol)

4. thiamin phosphatase, extracellular, EC 3.1.3.-, 3.1.3.2
   H2O + Thiamine phosphate → Phosphate + H+ + Thiamin  (cytosol)

5. ATP:thiamin pyrophosphotransferase, EC 2.7.6.2
   ATP + Thiamin → AMP + TPP  (cytosol)

6. Thiamin diphosphate phosphohydrolase, EC 3.6.1.15
   H2O + TPP → Phosphate + H+ + Thiamine phosphate  (cytosol)

7. ATP:thiamin pyrophosphotransferase, EC 2.7.4.15, 2.7.6.2
   ATP + TPP ⇌ ADP + Thiamin triphosphate  (cytosol)

8. ATP:4-methyl-5-(2-hydroxyethyl)-thiazole 2-phosphotransferase, EC 2.7.1.50
   ATP + 4-Methyl-5--2-hydroxyethyl-thiazole → ADP + 4-Methyl-5--2-phosphoethyl-thiazole  (cytosol)

9. 1-Deoxy-D-xylulose-5-phosphate pyruvate-lyase (carboxylating), EC 2.2.1.7
   Pyruvate + H+ + Glyceraldehyde3-phosphate → CO2 + 1-deoxy-D-xylulose5-phosphate  (cytosol)

10. L-cysteine:[ThiI] sulfurtransferase, EC 2.8.1.7
   L-Cysteine + C15811 ⇌ L-Alanine + C15812  (cytosol)